One subsystem of ecModel_batch_curated (Yeast-Species-GEMs, ec_Saccharomyces_eubayanus_GEM), a genome-scale metabolic model of Saccharomyces eubayanus: 30 reactions and 13 genes.

- 3-aminopropanal + H2O + NAD => beta-alanine + 2 H+ + NADH in the cytoplasm. aldehyde dehydrogenase (3-aminopropanal, NAD) (EC 1.2.1.3), encoded by A0A0L8RDC9_SACEU or A0A0L8RDI5_SACEU.
- acetaldehyde + H2O + NAD => acetate + H+ + NADH in the cytoplasm. acetaldehyde dehydrogenase (EC 1.2.1.3), encoded by A0A0L8RDI5_SACEU or A0A0L8R9Z8_SACEU or A0A0L8RBL6_SACEU or A0A0L8RDC9_SACEU or A0A0L8RKK9_SACEU.
- 2-oxoadipic acid + L-glutamate => 2-oxoglutarate + L-2-aminoadipate in the cytoplasm. 2-aminoadipate transaminase (EC 2.6.1.39, 2.6.1.57, 2.6.1.7), encoded by A0A0L8RLT0_SACEU or A0A0L8RIQ0_SACEU or A0A0L8RGJ0_SACEU.
- 2-oxoglutarate + L-phenylalanine => keto-phenylpyruvate + L-glutamate in the cytoplasm. phenylalanine transaminase (EC 2.6.1.39, 2.6.1.57), encoded by A0A0L8RIQ0_SACEU.
- H+ + keto-phenylpyruvate => CO2 + phenylacetaldehyde in the cytoplasm. phenylpyruvate decarboxylase (EC 4.1.1.43), encoded by A0A0L8RP53_SACEU.
- H2O + NAD + phenylacetaldehyde => 2 H+ + NADH + phenylacetic acid in the cytoplasm. aldehyde dehydrogenase (phenylacetaldehyde, NAD) (EC 1.2.1.3), encoded by A0A0L8RDI5_SACEU.
- keto-phenylpyruvate + L-tryptophan => indole-3-pyruvate + L-phenylalanine in the cytoplasm. tryptophan transaminase (EC 2.6.1.57, 2.6.1.7), encoded by Saccharomyces_eubayanus@Seq_3768.
- L-phenylalanine + pyruvate => keto-phenylpyruvate + L-alanine in the cytoplasm. phenylalanine transaminase (EC 2.6.1.57, 2.6.1.7), encoded by Saccharomyces_eubayanus@Seq_3768.
- keto-phenylpyruvate + L-glutamate => 2-oxoglutarate + L-phenylalanine in the cytoplasm. phenylalanine transaminase (reversible) (EC 2.6.1.39, 2.6.1.57), encoded by A0A0L8RIQ0_SACEU.
- 2-oxoglutarate + L-tryptophan => indole-3-pyruvate + L-glutamate in the cytoplasm. tryptophan transaminase (EC 2.6.1.39, 2.6.1.57), encoded by A0A0L8RIQ0_SACEU.
- 3-(imidazol-4-yl)-2-oxopropyl dihydrogen phosphate + L-glutamate => 2-oxoglutarate + L-histidinol phosphate in the cytoplasm. histidinol-phosphate transaminase (EC 2.6.1.9), encoded by A0A0L8RH64_SACEU.
- 2-oxoglutarate + L-2-aminoadipate => 2-oxoadipic acid + L-glutamate in the cytoplasm. 2-aminoadipate transaminase (reversible) (EC 2.6.1.39, 2.6.1.57, 2.6.1.7), encoded by A0A0L8RLT0_SACEU or A0A0L8RIQ0_SACEU or A0A0L8RGJ0_SACEU.
- 3-(4-hydroxyphenyl)pyruvate + L-glutamate => 2-oxoglutarate + L-tyrosine in the cytoplasm. tyrosine transaminase (EC 2.6.1.39, 2.6.1.57), encoded by A0A0L8RIQ0_SACEU.
- 2-oxoglutarate + L-tyrosine => 3-(4-hydroxyphenyl)pyruvate + L-glutamate in the cytoplasm. tyrosine transaminase (reversible) (EC 2.6.1.39, 2.6.1.57), encoded by A0A0L8RIQ0_SACEU.
- 3-(4-hydroxyphenyl)pyruvate + L-alanine => L-tyrosine + pyruvate in the cytoplasm. tyrosine transaminase (EC 2.6.1.57, 2.6.1.7), encoded by Saccharomyces_eubayanus@Seq_3768.
- L-tyrosine + pyruvate => 3-(4-hydroxyphenyl)pyruvate + L-alanine in the cytoplasm. tyrosine transaminase (reversible) (EC 2.6.1.57, 2.6.1.7), encoded by Saccharomyces_eubayanus@Seq_3768.
- keto-phenylpyruvate + L-alanine => L-phenylalanine + pyruvate in the cytoplasm. phenylalanine transaminase (reversible) (EC 2.6.1.57, 2.6.1.7), encoded by Saccharomyces_eubayanus@Seq_3768.
- L-glutamate + oxaloacetate => pmet_r_0216_REV in the cytoplasm. aspartate transaminase (reversible) (arm), encoded by A0A0L8REV9_SACEU or A0A0L8RFL6_SACEU.
- 4.8393e-07 prot_A0A0L8REV9 + pmet_r_0216_REV => 2-oxoglutarate + L-aspartate in the cytoplasm. aspartate transaminase (reversible) (No1), encoded by A0A0L8REV9_SACEU.
- 2-oxoglutarate + L-aspartate => pmet_r_0216 in the cytoplasm. aspartate transaminase (arm), encoded by A0A0L8REV9_SACEU or A0A0L8RFL6_SACEU.
- pmet_r_0216 + 8.6266e-07 prot_A0A0L8REV9 => L-glutamate + oxaloacetate in the cytoplasm. aspartate transaminase (No1), encoded by A0A0L8REV9_SACEU.
- pmet_r_0216 + 8.6266e-07 prot_A0A0L8RFL6 => L-glutamate + oxaloacetate in the cytoplasm. aspartate transaminase (No2), encoded by A0A0L8RFL6_SACEU.
- 2-oxoglutarate + erythro-4-hydroxy-L-glutamic acid + 8.6266e-07 prot_A0A0L8REV9 => 4-hydroxy-2-oxoglutarate + L-glutamate in the cytoplasm. L-erythro-4-hydroxyglutamate:2-oxoglutarate aminotransferase (No1), encoded by A0A0L8REV9_SACEU.
- 4.8393e-07 prot_A0A0L8RFL6 + pmet_r_0216_REV => 2-oxoglutarate + L-aspartate in the cytoplasm. aspartate transaminase (reversible) (No2), encoded by A0A0L8RFL6_SACEU.
- L-glutamate [mitochondrion] + oxaloacetate [mitochondrion] + 4.8393e-07 prot_A0A0L8RFL6 [cytoplasm] => 2-oxoglutarate [mitochondrion] + L-aspartate [mitochondrion]. aspartate transaminase (No1), encoded by A0A0L8RFL6_SACEU.
- 2-oxoglutarate [mitochondrion] + erythro-4-hydroxy-L-glutamic acid [mitochondrion] + 8.6266e-07 prot_A0A0L8RFL6 [cytoplasm] => 4-hydroxy-2-oxoglutarate [mitochondrion] + L-glutamate [mitochondrion]. L-erythro-4-hydroxyglutamate:2-oxoglutarate aminotransferase (No1), encoded by A0A0L8RFL6_SACEU.
- 2-oxoglutarate [peroxisome] + L-aspartate [peroxisome] + 8.6266e-07 prot_A0A0L8REV9 [cytoplasm] => L-glutamate [peroxisome] + oxaloacetate [peroxisome]. aspartate transaminase (No1), encoded by A0A0L8REV9_SACEU.
- 3-(4-hydroxyphenyl)pyruvate [peroxisome] + L-glutamate [peroxisome] + 1.9841e-05 prot_A0A0L8REV9 [cytoplasm] => 2-oxoglutarate [peroxisome] + L-tyrosine [peroxisome]. tyrosine transaminase (No1), encoded by A0A0L8REV9_SACEU.
- 2-oxoglutarate [peroxisome] + erythro-4-hydroxy-L-glutamic acid [peroxisome] + 8.6266e-07 prot_A0A0L8REV9 [cytoplasm] => 4-hydroxy-2-oxoglutarate [peroxisome] + L-glutamate [peroxisome]. L-erythro-4-hydroxyglutamate:2-oxoglutarate aminotransferase (No1), encoded by A0A0L8REV9_SACEU.
- L-glutamate [peroxisome] + oxaloacetate [peroxisome] + 4.8393e-07 prot_A0A0L8REV9 [cytoplasm] => 2-oxoglutarate [peroxisome] + L-aspartate [peroxisome]. aspartate transaminase (reversible) (No1), encoded by A0A0L8REV9_SACEU.

Genes: A0A0L8RLT0_SACEU, A0A0L8RIQ0_SACEU, A0A0L8RGJ0_SACEU, A0A0L8RDC9_SACEU, A0A0L8RDI5_SACEU, A0A0L8RH64_SACEU, A0A0L8RP53_SACEU, A0A0L8R9Z8_SACEU, A0A0L8RBL6_SACEU, A0A0L8RKK9_SACEU, Saccharomyces_eubayanus@Seq_3768, A0A0L8REV9_SACEU, A0A0L8RFL6_SACEU

Subsystem: Phenylalanine metabolism